One subsystem of AGORA2 Synergistes sp 3 1 syn1, a genome-scale metabolic model of Synergistes sp 3 1 syn1, version 2.01: 9 reactions and 11 genes.

- D-Glutamate <=> L-glutamate in the cytosol. glutamate racemase (EC 5.1.1.3), no gene assigned.
- ATP + L-glutamate + Ammonium => ADP + L-glutamine + H+ + phosphate in the cytosol. Glutamine Synthetase (EC 6.3.1.2), encoded by (HMPREF1006_RS10875 or HMPREF1006_RS00045) or (HMPREF1006_RS04810 or HMPREF1006_RS00560).
- L-glutamine + H2O => L-glutamate + Ammonium in the cytosol. glutaminase (EC 1.4.1.13, 1.4.7.1, 3.5.1.2, 3.5.1.38, 4.3.3.6, 6.3.4.2, 6.3.5.2, 6.3.5.4, 6.3.5.5), encoded by HMPREF1006_RS04450 or HMPREF1006_RS01510.
- L-glutamate + H+ => 4-Aminobutanoate + CO2 in the cytosol. Glutamate Decarboxylase (EC 4.1.1.15), encoded by HMPREF1006_RS02770.
- L-glutamate + H2O + NAD+ => 2-Oxoglutarate + H+ + NADH + Ammonium in the cytosol. glutamate dehydrogenase (NAD) (EC 1.4.1.4), encoded by HMPREF1006_RS02525.
- L-glutamate + H2O + NADP+ <=> 2-Oxoglutarate + H+ + NADPH + Ammonium in the cytosol. glutamate dehydrogenase (NADP) (EC 1.4.1.4), encoded by HMPREF1006_RS02525.
- 2 L-glutamate + NADP+ <=> 2-Oxoglutarate + L-glutamine + H+ + NADPH in the cytosol. L-Glutamate:NADP+ oxidoreductase (transaminating) (EC 1.4.1.13), encoded by (HMPREF1006_RS10840 or HMPREF1006_RS10600) and unknown gene.
- 1-Pyrroline-5-carboxylate + 2 H2O + NAD+ => L-glutamate + H+ + NADH in the cytosol. 1-pyrroline-5-carboxylate dehydrogenase (EC 1.5.1.12), encoded by HMPREF1006_RS03535.
- L-Glutamate 5-semialdehyde + H2O + NAD+ => L-glutamate + 2 H+ + NADH in the cytosol. 1-pyrroline-5-carboxylate dehydrogenase (EC 1.5.1.12), encoded by HMPREF1006_RS03535.

Subsystem: Glutamate metabolism